Cofactor and Prosthetic Group Biosynthesis in Lactobacillus mellifer Bin4
Subsystem of EMBL GEMs Lactobacillus mellifer Bin4, a genome-scale metabolic model of Lactobacillus mellifer Bin4. It holds 55 reactions and 33 genes.
The model file names no subsystems; reactions are grouped by the subsystem or pathway that their identifiers have in BiGG, VMH, KEGG or MetaCyc, so a group may be only a fragment of its pathway.

- 4-amino-4-deoxychorismate -> 4-Aminobenzoate + H+ + Pyruvate in the cytosol. 4-aminobenzoate synthase (EC 4.1.3.38), encoded by WP_052725174.1.
- ATP + Dihydropteroate + L-Glutamate -> ADP + 7,8-Dihydrofolate + H+ + Phosphate in the cytosol. Dihydrofolate synthase (EC 6.3.2.17), encoded by WP_046316688.1.
- 7,8-Dihydrofolate + H+ + NADPH <-> NADP+ + 5,6,7,8-Tetrahydrofolate in the cytosol. Dihydrofolate reductase (EC 1.5.1.3), encoded by WP_046316523.1.
- GTP + H2O -> 2-Amino-4-hydroxy-6-(erythro-1,2,3-trihydroxypropyl)dihydropteridine triphosphate + Formate + H+ in the cytosol. GTP cyclohydrolase I (EC 3.5.4.16), no gene assigned.
- 2-Amino-4-hydroxy-6-(erythro-1,2,3-trihydroxypropyl)dihydropteridine triphosphate + H2O -> Dihydroneopterin monophosphate + H+ + Diphosphate in the cytosol. Dihydroneopterin triphosphate pyrophosphatase (EC 3.6.1.67), encoded by WP_046315782.1.
- Dihydroneopterin monophosphate + H2O -> Dihydroneopterin + Phosphate in the cytosol. Dihydroneopterin monophosphate dephosphorylase (EC 3.6.1.-), encoded by WP_046315782.1.
- ATP + GTP -> AMP + Guanosine 3'-diphosphate 5'-triphosphate + H+ in the cytosol. GTP diphosphokinase (EC 2.7.6.5), encoded by WP_046316358.1 or WP_046317290.1.
- Guanosine 3'-diphosphate 5'-triphosphate + H2O -> GTP + Diphosphate in the cytosol. Guanosine 3'-diphosphate 5'-triphosphate 3'-diphosphatase (EC 3.1.7.2), no gene assigned.
- 4-Methyl-5-(2-hydroxyethyl)-thiazole + ATP -> 4-Methyl-5-(2-phosphoethyl)-thiazole + ADP + H+ in the cytosol. Hydroxyethylthiazole kinase (EC 2.7.1.50), encoded by WP_046315140.1.
- 2-Methyl-4-amino-5-hydroxymethylpyrimidine diphosphate + 4-Methyl-5-(2-phosphoethyl)-thiazole + H+ -> Diphosphate + Thiamin monophosphate in the cytosol. Thiamine-phosphate diphosphorylase (EC 2.5.1.3), encoded by WP_046315138.1 or WP_046315139.1.
- ATP + Thiamin monophosphate -> ADP + Thiamine diphosphate in the cytosol. Thiamine-phosphate kinase (EC 2.7.4.16), no gene assigned.
- 2 H2O + Thiamine diphosphate -> H+ + 2 Phosphate + Thiamin in the cytosol. Acidphosphatase (EC 3.1.3.2), no gene assigned.
- 4-Amino-5-hydroxymethyl-2-methylpyrimidine + ATP -> 4-Amino-2-methyl-5-phosphomethylpyrimidine + ADP + H+ in the cytosol. Hydroxymethylpyrimidine kinase (ATP) (EC 2.7.1.49), encoded by WP_046315139.1.
- 4-Amino-2-methyl-5-phosphomethylpyrimidine + ATP -> 2-Methyl-4-amino-5-hydroxymethylpyrimidine diphosphate + ADP in the cytosol. Phosphomethylpyrimidine kinase (EC 2.7.4.7), encoded by WP_046315139.1.
- Isopentenyl diphosphate <-> Dimethylallyl diphosphate in the cytosol. Isopentenyl-diphosphate D-isomerase (EC 5.3.3.2), encoded by WP_046316402.1.
- Dimethylallyl diphosphate + Isopentenyl diphosphate -> Geranyl diphosphate + Diphosphate in the cytosol. Dimethylallyltranstransferase (EC 2.5.1.1), encoded by WP_046316165.1.
- Geranyl diphosphate + Isopentenyl diphosphate -> Farnesyl diphosphate + Diphosphate in the cytosol. Geranyltranstransferase (EC 2.5.1.10), encoded by WP_046316165.1.
- Farnesyl diphosphate + 5 Isopentenyl diphosphate -> All-trans-Octaprenyl diphosphate + 5 Diphosphate in the cytosol. Octaprenyl pyrophosphate synthase (EC 2.5.1.90), no gene assigned.
- 1,4-Dihydroxy-2-naphthoate + All-trans-Octaprenyl diphosphate -> 2-Demethylmenaquinone 8 + CO2 + H+ + Diphosphate in the cytosol. 1,4-dihydroxy-2-naphthoate octaprenyltransferase, encoded by WP_046318044.1.
- 3-Methyl-2-oxobutanoate + H2O + 5,10-Methylenetetrahydrofolate -> 2-Dehydropantoate + 5,6,7,8-Tetrahydrofolate in the cytosol. 3-methyl-2-oxobutanoate hydroxymethyltransferase (EC 2.1.2.11), no gene assigned.
- 2-Dehydropantoate + H+ + NADPH -> NADP+ + (R)-Pantoate in the cytosol. 2-dehydropantoate 2-reductase (EC 1.1.1.169), encoded by WP_046315570.1.
- Beta-Alanine + ATP + (R)-Pantoate -> AMP + H+ + (R)-Pantothenate + Diphosphate in the cytosol. Pantothenate synthase (EC 6.3.2.1), no gene assigned.
- ATP + (R)-Pantothenate -> D-4'-Phosphopantothenate + ADP + H+ in the cytosol. Pantothenate kinase (EC 2.7.1.33), encoded by WP_046315455.1.
- D-4'-Phosphopantothenate + CTP + L-Cysteine -> N-((R)-4-Phosphopantothenoyl)-L-cysteine + CMP + H+ + Diphosphate in the cytosol. Phosphopantothenate-cysteine ligase (EC 6.3.2.5), encoded by WP_046317872.1.
- N-((R)-4-Phosphopantothenoyl)-L-cysteine + H+ -> CO2 + Pantetheine 4'-phosphate in the cytosol. Phosphopantothenoylcysteine decarboxylase (EC 4.1.1.36), encoded by WP_046317872.1.
- ATP + H+ + Pantetheine 4'-phosphate -> Dephospho-CoA + Diphosphate in the cytosol. Pantetheine-phosphate adenylyltransferase (EC 2.7.7.3), encoded by WP_046316597.1.
- ATP + Dephospho-CoA -> ADP + CoA + H+ in the cytosol. Dephospho-CoA kinase (EC 2.7.1.24), encoded by WP_046316009.1.
- H2O + NAD+ -> AMP + 2 H+ + NMN in the cytosol. NAD diphosphatase (EC 3.6.1.9), encoded by WP_046317039.1.
- ATP + H+ + NMN -> NAD+ + Diphosphate in the cytosol. Nicotinamide-nucleotide adenylyltransferase (EC 2.7.7.18), encoded by WP_046316028.1.
- ATP + NAD+ -> ADP + H+ + NADP+ in the cytosol. NAD kinase (EC 2.7.1.23), encoded by WP_046316961.1.
- H2O + NADP+ -> NAD+ + Phosphate in the cytosol. NADP phosphatase (EC 3.1.3.-), no gene assigned.
- ATP + Deamino-NAD+ + Ammonium -> AMP + H+ + NAD+ + Diphosphate in the cytosol. NAD synthase (nh3) (EC 6.3.1.5), encoded by WP_046317053.1.
- H2O + Nicotinamide -> Nicotinate + Ammonium in the cytosol. Nicotinamidase (EC 3.5.1.19), encoded by WP_046315536.1 or WP_046315586.1.
- O-Succinylbenzoyl-CoA -> CoA + 1,4-Dihydroxy-2-naphthoate in the cytosol. Naphthoate synthase (EC 4.1.3.36), no gene assigned.
- ATP + Riboflavin -> ADP + FMN + H+ in the cytosol. Riboflavin kinase (EC 2.7.1.26), encoded by WP_046316260.1.
- ATP + FMN + H+ -> FAD + Diphosphate in the cytosol. FMN adenylyltransferase (EC 2.7.7.2), encoded by WP_046316260.1.
- FMN + H+ + NADH -> Reduced FMN + NAD+ in the cytosol. FMN reductase (EC 1.5.1.42), encoded by WP_046315343.1 or WP_046315895.1.
- FMN + H+ + NADPH -> Reduced FMN + NADP+ in the cytosol. FMN reductase (EC 1.5.1.39), encoded by WP_046315895.1.
- D-Alanine + Pyridoxal 5'-phosphate -> Pyridoxamine 5'-phosphate + Pyruvate in the cytosol. D-alanine transaminase, encoded by WP_046316756.1.
- H2O + Pyridoxamine 5'-phosphate -> Phosphate + Pyridoxamine in the cytosol. Hypothetical enyme (EC 3.1.3.74), encoded by WP_046315833.1.
- H2O + O2 + Pyridoxamine 5'-phosphate -> Hydrogen peroxide + Ammonium + Pyridoxal 5'-phosphate in the cytosol. Pyridoxamine 5'-phosphate oxidase (EC 1.4.3.5), no gene assigned.
- L-Alanine + Pyridoxal 5'-phosphate -> Pyridoxamine 5'-phosphate + Pyruvate in the cytosol. Alanine transaminase, encoded by WP_046316756.1.
- H2O + Pyridoxal 5'-phosphate -> Phosphate + Pyridoxal in the cytosol. Pyridoxal 5-phosphate phosphatase (EC 3.1.3.74), encoded by WP_046315833.1 or WP_046316849.1.
- ATP + Pyridoxal -> ADP + H+ + Pyridoxal 5'-phosphate in the cytosol. Pyridoxal kinase (EC 2.7.1.35), no gene assigned.
- L-Glutamate 1-semialdehyde <-> 5-Amino-4-oxopentanoate in the cytosol. Glutamate-1-semialdehyde aminotransferase (EC 5.4.3.8), no gene assigned.
- 2 5-Amino-4-oxopentanoate -> H+ + 2 H2O + Porphobilinogen in the cytosol. Porphobilinogen synthase (EC 4.2.1.24), no gene assigned.
- H2O + 4 Porphobilinogen -> Hydroxymethylbilane + 4 Ammonium in the cytosol. Hydroxymethylbilane synthase (EC 4.3.1.8), encoded by WP_046315926.1.
- Hydroxymethylbilane -> H2O + Uroporphyrinogen III in the cytosol. Uroporphyrinogen-III synthase (EC 4.2.1.75), encoded by WP_046315918.1.
- 2 S-Adenosyl-L-methionine + Uroporphyrinogen III -> 2 S-Adenosyl-L-homocysteine + Dihydrosirohydrochlorin + H+ in the cytosol. Uroporphyrinogen methyltransferase (EC 2.1.1.107), encoded by WP_046315918.1.
- Dihydrosirohydrochlorin + NAD+ -> H+ + NADH + Sirohydrochlorin in the cytosol. Sirohydrochlorin dehydrogenase (NAD) (EC 1.3.1.76), encoded by WP_046315918.1 or WP_046315925.1.
- Fe2+ + Sirohydrochlorin -> 3 H+ + Siroheme in the cytosol. Sirohydrochlorin ferrochelatase (EC 4.99.1.4), encoded by WP_046315918.1 or WP_046315925.1.
- L-Glutamyl-tRNA(Glu) + H+ + NADPH -> L-Glutamate 1-semialdehyde + NADP+ + TRNA (Glu) in the cytosol. Glutamyl-tRNA reductase (EC 1.2.1.70), no gene assigned.
- ATP + L-Glutamate + TRNA (Glu) -> AMP + L-Glutamyl-tRNA(Glu) + Diphosphate in the cytosol. Glutamyl-tRNA synthetase (EC 6.1.1.24), encoded by WP_046315693.1.
- H2O + Pyridoxine 5'-phosphate -> Phosphate + Pyridoxine in the cytosol. Pyridoxine 5-phosphate phosphatase (EC 3.1.3.74), encoded by WP_046315833.1 or WP_046316849.1.
- ATP + Pyridoxine -> ADP + H+ + Pyridoxine 5'-phosphate in the cytosol. Pyridoxine kinase (EC 2.7.1.35), no gene assigned.

Genes: WP_052725174.1, WP_046316756.1, WP_046316523.1, WP_046316688.1, WP_046318044.1, WP_046316165.1, WP_046315782.1, WP_046316009.1, WP_046315570.1, WP_046316260.1, WP_046315343.1, WP_046315895.1, WP_046315693.1, WP_046316358.1, WP_046317290.1, WP_046315140.1, WP_046315926.1, WP_046315139.1, WP_046315833.1, WP_046316402.1, WP_046317039.1, WP_046316961.1, WP_046317053.1, WP_046316028.1, WP_046315536.1, WP_046315586.1, WP_046316849.1, WP_046315455.1, WP_046317872.1, WP_046316597.1, WP_046315918.1, WP_046315925.1, WP_046315138.1